# L484_015167 targets

Organism: Morus notabilis
Source: PlantRegMap
Method: promoter motif matches that lie in conserved elements or pass the FunTFBS conservation filter

Targets with a functional binding site (FunTFBS) (7):
L484_002574, L484_007708, L484_011138, L484_015811, L484_024169, L484_024170, L484_025300

Targets with a motif in a conserved element (54):
hypothetical, L484_000691, L484_002440, L484_004515, L484_004935, L484_005055, L484_005167, L484_005885, L484_006263, L484_006462, L484_007002, L484_007215, L484_007760, L484_009086, L484_009344, L484_009439, L484_010367, L484_010502, L484_010982, L484_012130, L484_012232, L484_012456, L484_012631, L484_012696, L484_012911,
L484_014528, L484_014552, L484_014935, L484_014993, L484_015299, L484_015548, L484_015813, L484_015869, L484_016719, L484_017086, L484_017879, L484_017934, L484_018914, L484_019048, L484_019114, L484_019475, L484_020004, L484_020555, L484_021768, L484_022052, L484_022339, L484_022996, L484_023611, L484_024619, L484_026778,
L484_027187, L484_027288, L484_027515, L484_027989
